Organism: Homo sapiens

Predicted complexes listed under this subunit:
1. TPRKB, [this subunit], TIMM13 [hu.MAP]
2. KANK4, RGCC, [this subunit], TLN2 [hu.MAP3]
3. NHERF1, UBE2T, CDV3, [this subunit] [hu.MAP3]
4. USP19, TXNDC12, NAB2, [this subunit] [Havugimana2012]
5. KANK4, TXN2, DCUN1D5, RGCC, [this subunit], TLN2 [hu.MAP2]
6. NHERF1, NDRG1, VAT1, UBE2T, CDV3, [this subunit] [hu.MAP3]

Subunit: TLN1